A KEGG organism pathway
Organism: Clavibacter quasicaliforniensis A4868
The steps and any description are KEGG's general ones. This genome's genes are matched to them by orthology.
Only part of this genome's gene assignments is listed here.

Reactions:
- (2S,4S)-4-Hydroxy-2,3,4,5-tetrahydrodipicolinate => 2,3,4,5-Tetrahydrodipicolinate. 2,3,4,5-Tetrahydrodipicolinate + NAD+ + H2O <=> (2S,4S)-4-Hydroxy-2,3,4,5-tetrahydrodipicolinate + NADH + H+ (R04198, EC 1.17.1.8). Catalysed by 4-hydroxy-tetrahydrodipicolinate reductase: dapB (NL142_10645).
- (2S,4S)-4-Hydroxy-2,3,4,5-tetrahydrodipicolinate => 2,3,4,5-Tetrahydrodipicolinate. 2,3,4,5-Tetrahydrodipicolinate + NADP+ + H2O <=> (2S,4S)-4-Hydroxy-2,3,4,5-tetrahydrodipicolinate + NADPH + H+ (R04199, EC 1.17.1.8). Catalysed by 4-hydroxy-tetrahydrodipicolinate reductase: dapB.
- LL-2,6-Diaminoheptanedioate <=> meso-2,6-Diaminoheptanedioate (R02735, EC 5.1.1.7). Catalysed by diaminopimelate epimerase: dapF (NL142_10550).
- 2,3,4,5-Tetrahydrodipicolinate => N-Succinyl-2-L-amino-6-oxoheptanedioate. Succinyl-CoA + 2,3,4,5-Tetrahydrodipicolinate + H2O <=> CoA + N-Succinyl-2-L-amino-6-oxoheptanedioate (R04365, EC 2.3.1.117). Catalysed by 2,3,4,5-tetrahydropyridine-2,6-dicarboxylate N-succinyltransferase: dapD (NL142_06115).

The pathway described above: Lysine biosynthesis - Clavibacter quasicaliforniensis A4868
KEGG pathway cqs00300
Class: Metabolism > Amino acid metabolism
